# Toll-like receptor signaling pathway - Fusarium venenatum
KEGG pathway fvn04620
Organism: Fusarium venenatum (Eukaryotes > Fungi > Ascomycetes > Sordariomycetes)
Derived from the reference map by orthology, which does not show that the pathway is active here.
Class: Organismal Systems > Immune system

[Genes]
* FVRRES_05522: uncharacterized protein [K04392]
* FVRRES_01891: uncharacterized protein [K03175; EC 2.3.2.27]
* FVRRES_10018: uncharacterized protein [K04371; EC 2.7.11.24]
* FVRRES_13108: uncharacterized protein [K04441; EC 2.7.11.24]
